Fatty acid biosynthesis (even-chain) in Salmo salar
Subsystem of 8030 (GEMsforTrophicLevels), a genome-scale metabolic model of Salmo salar. It holds 30 reactions and 10 genes.

1. HMR_2152, EC 2.3.1.85, 2.3.1.179
   acetyl-[ACP] + H+ + malonyl-[ACP] => [ACP] + acetoacetyl-[ACP] + CO2  (cytosol)
   Genes: ENSSSAG00000001887 or ENSSSAG00000046776 or oxsm
   Evidence: PMID 11750882, 4452359, 6137188, 7567999, 7834997, 8962082

2. HMR_2153, EC 2.3.1.85, 2.3.1.86, 1.1.1.100
   acetoacetyl-[ACP] + H+ + NADPH => (R)-3-hydroxybutanoyl-[ACP] + NADP+  (cytosol)
   Genes: ENSSSAG00000001887 or ENSSSAG00000046776
   Evidence: PMID 11750882, 4452359, 6137188, 7567999, 7834997, 8962082

3. HMR_2154, EC 2.3.1.85, 4.2.1.59
   (R)-3-hydroxybutanoyl-[ACP] => but-2-enoyl-[ACP] + H2O  (cytosol)
   Genes: ENSSSAG00000001887 or ENSSSAG00000046776
   Evidence: PMID 6137188, 8962082

4. HMR_2155, EC 2.1.3.85, 1.3.1.39
   but-2-enoyl-[ACP] + H+ + NADPH => butyryl-[ACP] + NADP+  (cytosol)
   Genes: ENSSSAG00000001887 or pecr or ENSSSAG00000046776 or ENSSSAG00000051977 or LOC106605110

5. HMR_2156, EC 2.3.1.85, 2.3.1.41, 2.3.1.179
   butyryl-[ACP] + H+ + malonyl-[ACP] => [ACP] + 3-oxohexanoyl-[ACP] + CO2  (cytosol)
   Genes: ENSSSAG00000001887 or ENSSSAG00000046776 or oxsm
   Evidence: PMID 11750882, 4452359, 6137188, 7567999, 7834997, 8962082

6. HMR_2157, EC 2.3.1.85, 2.3.1.86, 1.1.1.100
   3-oxohexanoyl-[ACP] + H+ + NADPH => D-3-hydroxyhexanoyl-[ACP] + NADP+  (cytosol)
   Genes: ENSSSAG00000001887 or ENSSSAG00000046776
   Evidence: PMID 11750882, 4452359, 6137188, 7567999, 7834997, 8962082

7. HMR_2158, EC 2.3.1.85, 4.2.1.59
   D-3-hydroxyhexanoyl-[ACP] => (2E)-hexenoyl-[ACP] + H2O  (cytosol)
   Genes: ENSSSAG00000001887 or ENSSSAG00000046776
   Evidence: PMID 7567999

8. HMR_2159, EC 2.3.1.85, 1.3.1.39
   (2E)-hexenoyl-[ACP] + H+ + NADPH => hexanoyl-[ACP] + NADP+  (cytosol)
   Genes: ENSSSAG00000001887 or ENSSSAG00000046776
   Evidence: PMID 7567999

9. HMR_2160, EC 2.3.1.85, 2.3.1.41, 2.3.1.179
   H+ + hexanoyl-[ACP] + malonyl-[ACP] => [ACP] + 3-oxooctanoyl-[ACP] + CO2  (cytosol)
   Genes: ENSSSAG00000001887 or ENSSSAG00000046776 or oxsm
   Evidence: PMID 11750882, 4452359, 6137188, 7567999, 7834997, 8962082

10. HMR_2161, EC 2.3.1.85, 2.3.1.86, 1.1.1.100
   3-oxooctanoyl-[ACP] + H+ + NADPH => (R)-3-hydroxyoctanoyl-[ACP] + NADP+  (cytosol)
   Genes: ENSSSAG00000001887 or ENSSSAG00000046776
   Evidence: PMID 11750882, 4452359, 6137188, 7567999, 7834997, 8962082

11. HMR_2162, EC 2.3.1.85, 4.2.1.59
   (R)-3-hydroxyoctanoyl-[ACP] => (2E)-octenoyl-[ACP] + H2O  (cytosol)
   Genes: ENSSSAG00000001887 or ENSSSAG00000046776
   Evidence: PMID 7567999

12. HMR_2163, EC 2.3.1.85, 1.3.1.39
   (2E)-octenoyl-[ACP] + H+ + NADPH => NADP+ + octanoyl-[ACP]  (cytosol)
   Genes: ENSSSAG00000001887 or ENSSSAG00000046776
   Evidence: PMID 7567999

13. HMR_2164, EC 2.3.1.85, 2.3.1.41, 2.3.1.179
   H+ + malonyl-[ACP] + octanoyl-[ACP] => [ACP] + 3-oxodecanoyl-[ACP] + CO2  (cytosol)
   Genes: ENSSSAG00000001887 or ENSSSAG00000046776 or oxsm
   Evidence: PMID 11750882, 4452359, 6137188, 7567999, 7834997, 8962082

14. HMR_2165, EC 2.3.1.85, 2.3.1.86, 1.1.1.100
   3-oxodecanoyl-[ACP] + H+ + NADPH => (R)-3-hydroxydecanoyl-[ACP] + NADP+  (cytosol)
   Genes: ENSSSAG00000001887 or ENSSSAG00000046776
   Evidence: PMID 11750882, 4452359, 6137188, 7567999, 7834997, 8962082

15. HMR_2166, EC 2.3.1.85, 4.2.1.59
   (R)-3-hydroxydecanoyl-[ACP] => (2E)-decenoyl-[ACP] + H2O  (cytosol)
   Genes: ENSSSAG00000001887 or ENSSSAG00000046776
   Evidence: PMID 7567999

16. HMR_2167, EC 2.3.1.85, 1.3.1.39
   (2E)-decenoyl-[ACP] + H+ + NADPH => decanoyl-[ACP] + NADP+  (cytosol)
   Genes: ENSSSAG00000001887 or ENSSSAG00000046776
   Evidence: PMID 7567999

17. HMR_2168, EC 2.3.1.85, 2.3.1.41, 2.3.1.179
   decanoyl-[ACP] + H+ + malonyl-[ACP] => [ACP] + 3-oxododecanoyl-[ACP] + CO2  (cytosol)
   Genes: ENSSSAG00000001887 or ENSSSAG00000046776 or oxsm
   Evidence: PMID 11750882, 4452359, 6137188, 7567999, 7834997, 8962082

18. HMR_2169, EC 2.3.1.85, 2.3.1.86, 1.1.1.100
   3-oxododecanoyl-[ACP] + H+ + NADPH => D-3-hydroxydodecanoyl-[ACP] + NADP+  (cytosol)
   Genes: ENSSSAG00000001887 or ENSSSAG00000046776
   Evidence: PMID 11750882, 4452359, 6137188, 7567999, 7834997, 8962082

19. HMR_2170, EC 2.3.1.85, 4.2.1.59
   D-3-hydroxydodecanoyl-[ACP] => (2E)-dodecenoyl-[ACP] + H2O  (cytosol)
   Genes: ENSSSAG00000001887 or ENSSSAG00000046776
   Evidence: PMID 7567999

20. HMR_2171, EC 2.3.1.85, 1.3.1.39
   (2E)-dodecenoyl-[ACP] + H+ + NADPH => dodecanoyl-[ACP] + NADP+  (cytosol)
   Genes: ENSSSAG00000001887 or ENSSSAG00000046776
   Evidence: PMID 7567999

21. HMR_2173, EC 2.3.1.85, 2.3.1.41, 2.3.1.179
   dodecanoyl-[ACP] + H+ + malonyl-[ACP] => [ACP] + 3-oxotetradecanoyl-[ACP] + CO2  (cytosol)
   Genes: ENSSSAG00000001887 or ENSSSAG00000046776 or oxsm
   Evidence: PMID 11750882, 4452359, 6137188, 7567999, 7834997, 8962082

22. HMR_2174, EC 2.3.1.85, 2.3.1.86, 1.1.1.100
   3-oxotetradecanoyl-[ACP] + H+ + NADPH => HMA + NADP+  (cytosol)
   Genes: ENSSSAG00000001887 or ENSSSAG00000046776
   Evidence: PMID 11750882, 4452359, 6137188, 7567999, 7834997, 8962082

23. HMR_2175, EC 2.3.1.85, 4.2.1.59
   HMA => (2E)-tetradecenoyl-[ACP] + H2O  (cytosol)
   Genes: ENSSSAG00000001887 or ENSSSAG00000046776
   Evidence: PMID 7567999

24. HMR_2176, EC 2.3.1.85, 1.3.1.39
   (2E)-tetradecenoyl-[ACP] + H+ + NADPH => NADP+ + tetradecanoyl-[ACP]  (cytosol)
   Genes: ENSSSAG00000001887 or ENSSSAG00000046776
   Evidence: PMID 7567999

25. HMR_2178, EC 2.3.1.85, 2.3.1.41, 2.3.1.179
   H+ + malonyl-[ACP] + tetradecanoyl-[ACP] => [ACP] + 3-oxohexadecanoyl-[ACP] + CO2  (cytosol)
   Genes: ENSSSAG00000001887 or ENSSSAG00000046776 or oxsm
   Evidence: PMID 11750882, 4452359, 6137188, 7567999, 7834997, 8962082

26. HMR_2179, EC 2.3.1.85, 2.3.1.86, 1.1.1.100
   3-oxohexadecanoyl-[ACP] + H+ + NADPH => (R)-3-hydroxypalmitoyl-[ACP] + NADP+  (cytosol)
   Genes: ENSSSAG00000001887 or ENSSSAG00000046776
   Evidence: PMID 11750882, 4452359, 6137188, 7567999, 7834997, 8962082

27. HMR_2180, EC 2.3.1.85, 4.2.1.59
   (R)-3-hydroxypalmitoyl-[ACP] => (2E)-hexadecenoyl-[ACP] + H2O  (cytosol)
   Genes: ENSSSAG00000001887 or ENSSSAG00000046776
   Evidence: PMID 7567999

28. HMR_2181, EC 2.3.1.85, 1.3.1.39
   (2E)-hexadecenoyl-[ACP] + H+ + NADPH => hexadecanoyl-[ACP] + NADP+  (cytosol)
   Genes: ENSSSAG00000001887 or ENSSSAG00000046776
   Evidence: PMID 7567999

29. HMR_4156, EC 6.4.1.2
   acetyl-CoA + ATP + HCO3- => ADP + H+ + malonyl-CoA + Pi  (cytosol)
   Genes: LOC106603271 or acaca or acacb or LOC106585658
   Evidence: PMID 7732023, 16854592, 18455495, 10677481, 16721829, 17126822, 235695, 24055, 6116153, 6116159, 6116163, 6138355, 9099716

30. HMR_4295, EC 6.4.1.2
   acetyl-CoA + ATP + HCO3- => ADP + H+ + malonyl-CoA + Pi  (mitochondria)
   Genes: acacb or LOC106585658
   Evidence: PMID 10677481, 16721829, 17126822, 235695, 24055, 6116153, 6116159, 6116163, 6138355, 7732023, 9099716

Genes: ENSSSAG00000001887, ENSSSAG00000046776, oxsm, pecr, ENSSSAG00000051977, LOC106605110, LOC106603271, acaca, acacb, LOC106585658